A KEGG organism pathway
Organism: Polynucleobacter paneuropaeus (Prokaryotes > Bacteria > Betaproteobacteria > Polynucleobacter)
The steps and any description are KEGG's general ones. This genome's genes are matched to them by orthology.

Reactions
- L-Methionine => S-Adenosyl-L-methionine. Orthophosphate + Diphosphate + S-Adenosyl-L-methionine <=> ATP + L-Methionine + H2O (R00177, EC 2.5.1.6). Catalysed by S-adenosylmethionine synthetase: DPM16_07800.
- 3-Dehydroshikimate => 3,5-Dehydroshikimate. 3-Dehydroshikimate + NADP+ <=> 3,5-Dehydroshikimate + NADPH + H+ (R12885, EC 1.1.1.25). Catalysed by shikimate dehydrogenase: DPM16_01170.

Name of this pathway: Biosynthesis of various plant secondary metabolites - Polynucleobacter paneuropaeus
KEGG pathway poh00999
Class: Metabolism > Biosynthesis of other secondary metabolites
